Organism: Medicago truncatula
Source: MapMan bin assignment (PLAZA 5.0)

Genes assigned to this bin (2):
- Medtr4g131540
- Medtr3g058560

MapMan bin: Protein biosynthesis > organelle machinery > plastidial ribosome > large ribosomal subunit proteome > component psRPL10 or mtRPL10
Identifier: 17.7.2.1.8
Parent bin: Protein biosynthesis > organelle machinery > plastidial ribosome > large ribosomal subunit proteome
